Organism: Anaerohalosphaera lusitana. Proteins placed by automatic annotation (unreviewed entries).

Member: apolipoprotein N-acyltransferase (EC 2.3.1.269). Genes: lnt (STSP2_03314, A0A1U9NR59)
  N-terminal S-1,2-diacyl-sn-glyceryl-L-cysteinyl-[lipoprotein] + a glycerophospholipid = N-acyl-S-1,2-diacyl-sn-glyceryl-L-cysteinyl-[lipoprotein] + a 2-acyl-sn-glycero-3-phospholipid + H(+) [RHEA:48228]

Pathway: lipoprotein biosynthesis (N-acyl transfer) (protein modification) in Anaerohalosphaera lusitana.
